CTP biosynthesis via salvage pathway in Carnobacterium iners

Class: Pyrimidine metabolism. Proteins placed by automatic annotation (unreviewed entries).

Sub-pathway: CTP from cytidine
Step 1 of 3: uridine/cytidine kinase (EC 2.7.1.48). Genes: udk (SAMN04488700_2178, A0A1X7NNJ1)
  uridine + ATP = UMP + ADP + H(+) [RHEA:16825]
  cytidine + ATP = CMP + ADP + H(+) [RHEA:24674]
